Organism: Gonapodya prolifera JEL478. Proteins placed by automatic annotation (unreviewed entries).

Other members. Genes: M427DRAFT_113356 (A0A139A9Z0)

Pathway: S-adenosylmethioninamine biosynthesis (amine and polyamine biosynthesis) in Gonapodya prolifera JEL478.
